One subsystem of Gut microbiome atlas model msp_1469, a genome-scale metabolic model of unclassified Oscillibacter (metagenomic species pangenome msp_1469): 3 reactions.
The model file names no subsystems; reactions are grouped by the subsystem or pathway that their identifiers have in BiGG, VMH, KEGG or MetaCyc, so a group may be only a fragment of its pathway.

- Phosphate + H+ + Propionyl-CoA <-> CoA + Propionyl phosphate in the cytosol. acetyl-CoA:phosphate acetyltransferase (EC 2.3.1.8), no gene assigned.
- ADP + Propionyl phosphate -> ATP + H+ + Propionate in the cytosol. ATP:acetate phosphotransferase (EC 2.7.2.1, 2.7.2.15), no gene assigned.
- Glycerone-phosphate -> Phosphate + H+ + 2-Oxopropanal in the cytosol. Glycerone-phosphate phospho-lyase (EC 4.2.3.3), no gene assigned.

Subsystem: Propanoate metabolism